UMP biosynthesis via de novo pathway in Daphnia hispanica

Class: Pyrimidine metabolism. Proteins placed by automatic annotation (unreviewed entries).

Sub-pathway: orotate from (S)-dihydroorotate (quinone route)
Step 1 of 1: dihydroorotate dehydrogenase (quinone) (EC 1.3.5.2). Genes: EOG090X08P9 (A0A4Y7M7M2)
  (S)-dihydroorotate + a quinone = orotate + a quinol [RHEA:30187]
